# Carbon fixation pathways in prokaryotes - Planococcus koreensis
KEGG pathway pkw00720
Organism: Planococcus koreensis (Prokaryotes > Bacteria > Bacilli > Planococcus)
The steps and any description are KEGG's general ones. This genome's genes are matched to them by orthology.
Only part of this genome's gene assignments is listed here.
Class: Metabolism > Energy metabolism

[Reactions]
- (R)-Methylmalonyl-CoA <=> Succinyl-CoA (R00833, EC 5.4.99.2). Catalysed by methylmalonyl-CoA mutase: scpA (ACM1PH_00705).
- Succinate <=> Fumarate. Quinone + Succinate <=> Hydroquinone + Fumarate (R02164, EC 1.3.5.1). Catalysed by succinate dehydrogenase flavoprotein subunit: sdhA (ACM1PH_18155).
- Fumarate <=> (S)-Malate. (S)-Malate <=> Fumarate + H2O (R01082, EC 4.2.1.2). Catalysed by fumarate hydratase, class II: fumC (ACM1PH_12840).
- Pyruvate => Oxaloacetate. ATP + Pyruvate + HCO3- <=> ADP + Orthophosphate + Oxaloacetate (R00344, EC 6.4.1.1). Catalysed by pyruvate carboxylase: pyc (ACM1PH_04535).
- Succinate => Succinyl-CoA. ATP + Succinate + CoA <=> ADP + Orthophosphate + Succinyl-CoA (R00405, EC 6.2.1.5). Catalysed by succinyl-CoA synthetase alpha subunit: sucD (ACM1PH_04005); succinyl-CoA synthetase beta subunit: sucC (ACM1PH_04010).
- 2-Oxoglutarate => Isocitrate. Isocitrate + NADP+ <=> 2-Oxoglutarate + CO2 + NADPH + H+ (R00267, EC 1.1.1.42). Catalysed by isocitrate dehydrogenase: icd (ACM1PH_17905).
- Acetate => Acetyl-CoA. ATP + Acetate + CoA <=> AMP + Diphosphate + Acetyl-CoA (R00235, EC 6.2.1.1). Catalysed by acetyl-CoA synthetase: acsA (ACM1PH_17605).
